L-asparagine biosynthesis in Erythrocercus mccallii

Class: Amino-acid biosynthesis. Proteins placed by automatic annotation (unreviewed entries).

Sub-pathway: L-asparagine from L-aspartate (L-Gln route)
Step 1 of 1: asparagine synthase (glutamine-hydrolyzing) (EC 6.3.5.4). Genes: Asns (ERYMCC_R11615, A0A7K5Q382)
  L-aspartate + L-glutamine + ATP + H2O = L-asparagine + L-glutamate + AMP + diphosphate + H(+) [RHEA:12228]
